Organism: Zea mays
Source: MapMan bin assignment (PLAZA 5.0)

Genes assigned to this bin (1):
- LOC103630315 (probable transmembrane GTPase FZO-like, chloroplastic)

MapMan bin: Cell cycle organisation > organelle division > plastid division > thylakoid integrity regulatory factor (FZL)
Identifier: 13.6.1.7
Parent bin: Cell cycle organisation > organelle division > plastid division
